Peptidyl-diphthamide biosynthesis in Metarhizium rileyi

Class: Protein modification. Proteins placed by automatic annotation (unreviewed entries).

Member: 2-(3-amino-3-carboxypropyl)histidine synthase (EC 2.5.1.108). Genes: NOR_00068 (A0A162I2H9)
  L-histidyl-[translation elongation factor 2] + S-adenosyl-L-methionine = 2-[(3S)-amino-3-carboxypropyl]-L-histidyl-[translation elongation factor 2] + S-methyl-5'-thioadenosine + H(+) [RHEA:36783]
Member: diphthine methyl ester synthase (EC 2.1.1.314). Genes: NOR_02305 (A0A167HEB9)
  2-[(3S)-amino-3-carboxypropyl]-L-histidyl-[translation elongation factor 2] + 4 S-adenosyl-L-methionine = diphthine methyl ester-[translation elongation factor 2] + 4 S-adenosyl-L-homocysteine + 3 H(+) [RHEA:42652]
Member. Genes: NOR_03117 (A0A167GAE8)
  2 [3Fe-4S](0)-[protein] + 2 Fe(2+)-[Dph3] + NADH = 2 [4Fe-4S](1+)-[protein] + 2 [Dph3] + NAD(+) + H(+) [RHEA:71239]
  [3Fe-4S](1+)-[protein] + Fe(2+)-[Dph3] = [3Fe-4S](0)-[protein] + Fe(3+)-[Dph3] [RHEA:71235]
Other members. Genes: NOR_04567 (A0A162LR47), NOR_07338 (A0A166YEH1)
